Organism: Sphingobium cloacae. Proteins placed by automatic annotation (unreviewed entries).

Member: 4-hydroxybenzoate polyprenyltransferase (EC 2.5.1.39). Genes: ubiA (SCLO_1026680, A0A1E1F5C2)
  all-trans-octaprenyl diphosphate + 4-hydroxybenzoate = 4-hydroxy-3-(all-trans-octaprenyl)benzoate + diphosphate [RHEA:27782]
Member: 2-methoxy-6-polyprenyl-1,4-benzoquinol methylase (EC 2.1.1.201); demethylmenaquinone methyltransferase (EC 2.1.1.163). Genes: ubiE (SCLO_1032920, A0A1E1F735)
  a 2-methoxy-6-(all-trans-polyprenyl)benzene-1,4-diol + S-adenosyl-L-methionine = a 5-methoxy-2-methyl-3-(all-trans-polyprenyl)benzene-1,4-diol + S-adenosyl-L-homocysteine + H(+) [RHEA:28286]
  a 2-demethylmenaquinol + S-adenosyl-L-methionine = a menaquinol + S-adenosyl-L-homocysteine + H(+) [RHEA:42640]
Member: 3-demethylubiquinol 3-O-methyltransferase (EC 2.1.1.64); 2-polyprenyl-6-hydroxyphenol methylase (EC 2.1.1.222). Genes: ubiG (SCLO_1015040, A0A1E1F206)
  a 3-demethylubiquinol + S-adenosyl-L-methionine = a ubiquinol + S-adenosyl-L-homocysteine + H(+) [RHEA:44380]
  a 3-(all-trans-polyprenyl)benzene-1,2-diol + S-adenosyl-L-methionine = a 2-methoxy-6-(all-trans-polyprenyl)phenol + S-adenosyl-L-homocysteine + H(+) [RHEA:31411]
Member: 3-demethoxyubiquinol 3-hydroxylase (EC 1.14.99.60). Genes: coq7 (SCLO_1019030, A0A1E1F342)
  a 5-methoxy-2-methyl-3-(all-trans-polyprenyl)benzene-1,4-diol + AH2 + O2 = a 3-demethylubiquinol + A + H2O [RHEA:50908]
Other members. Genes: SCLO_1019630 (A0A1E1F3A2), SCLO_1032910 (A0A1E1F7D7)

Pathway: ubiquinone biosynthesis (cofactor biosynthesis) in Sphingobium cloacae.
